Target: SPEM1
Organism: Homo sapiens
Evidence: text mining, prediction, high-throughput screens or automatic expansion of pathway diagrams; not curated as such by hand
Identifier: Q8N4L4
Protein name: Spermatid maturation protein 1

Text-mined or predicted regulation:
- Transcription factors without a cited paper, each regulates transcription of SPEM1: E2F1 [PAZAR, DoRothEA confidence D]

Intercellular roles and location: intracellular, transmembrane, transmembrane predicted